Organism: Nothoprocta pentlandii. Proteins placed by automatic annotation (unreviewed entries).

Sub-pathway: IMP from hypoxanthine
Step 1 of 1: hypoxanthine phosphoribosyltransferase (EC 2.4.2.8). Genes: Prtfdc1 (NOTPEN_R09495, A0A7K6ZSJ1)
  IMP + diphosphate = hypoxanthine + 5-phospho-alpha-D-ribose 1-diphosphate [RHEA:17973]
Step 1 of 1: hypoxanthine phosphoribosyltransferase (EC 2.4.2.8). Genes: Hprt1_1 (NOTPEN_R12041, A0A7K7A7N9)
  GMP + diphosphate = guanine + 5-phospho-alpha-D-ribose 1-diphosphate [RHEA:25424]
  IMP + diphosphate = hypoxanthine + 5-phospho-alpha-D-ribose 1-diphosphate [RHEA:17973]

Not placed at a step:
Other members. Genes: Ampd3 (NOTPEN_R10068, A0A7K6ZF93), Ampd1 (NOTPEN_R02890, A0A7K6ZWB3)

Pathway: IMP biosynthesis via salvage pathway (purine metabolism) in Nothoprocta pentlandii.
